AGORA2 Bacteroides thetaiotaomicron ERR1022331: Peptide metabolism
Organism: Bacteroides thetaiotaomicron ERR1022331
18 reactions and 4 genes.

reaction | equation | compartment | EC | gene rule | PMID
ALAASP1c: Hydrolysis of L-alanyl-L-aspartate | L-alanyl-L-aspartate + H2O <=> L-alanine + L-aspartate | cytosol | 3.4.11.23 | (ERR1022331.contigs.RAST.CDS.5009 or ERR1022331.contigs.RAST.CDS.2011) or (ERR1022331.contigs.RAST.CDS.4138 or ERR1022331.contigs.RAST.CDS.2076) | -
ALAGLN1c: Hydrolysis of L-alanyl-L-glutamine | L-alanyl-L-glutamine + H2O <=> L-alanine + L-glutamine | cytosol | 3.4.11.23 | (ERR1022331.contigs.RAST.CDS.5009 or ERR1022331.contigs.RAST.CDS.2011) or (ERR1022331.contigs.RAST.CDS.2076 or ERR1022331.contigs.RAST.CDS.4138) | -
ALAGLU1c: Hydrolysis of L-alanyl-L-glutamate | L-alanyl-L-glutamate + H2O <=> L-alanine + L-glutamate | cytosol | 3.4.11.23 | (ERR1022331.contigs.RAST.CDS.2011 or ERR1022331.contigs.RAST.CDS.5009) or (ERR1022331.contigs.RAST.CDS.2076 or ERR1022331.contigs.RAST.CDS.4138) | -
ALAGLY1c: Hydrolysis of L-alanylglycine | L-alanylglycine + H2O <=> L-alanine + Glycine | cytosol | 3.4.11.23 | (ERR1022331.contigs.RAST.CDS.5009 or ERR1022331.contigs.RAST.CDS.2011) or (ERR1022331.contigs.RAST.CDS.4138 or ERR1022331.contigs.RAST.CDS.2076) | -
ALAHIS1c: Hydrolysis of L-alanyl-L-histidine | L-alanyl-L-histidine + H2O <=> L-alanine + L-histidine | cytosol | 3.4.11.23 | (ERR1022331.contigs.RAST.CDS.2011 or ERR1022331.contigs.RAST.CDS.5009) or (ERR1022331.contigs.RAST.CDS.4138 or ERR1022331.contigs.RAST.CDS.2076) | -
ALALEU1c: Hydrolysis of L-alanyl-L-leucine | L-alanyl-L-leucine + H2O <=> L-alanine + L-leucine | cytosol | 3.4.11.23 | (ERR1022331.contigs.RAST.CDS.2011 or ERR1022331.contigs.RAST.CDS.5009) or (ERR1022331.contigs.RAST.CDS.2076 or ERR1022331.contigs.RAST.CDS.4138) | -
ALATHR1c: Hydrolysis of L-alanyl-L-threonine | L-alanyl-L-threonine + H2O <=> L-alanine + L-threonine | cytosol | 3.4.11.23 | (ERR1022331.contigs.RAST.CDS.2011 or ERR1022331.contigs.RAST.CDS.5009) or (ERR1022331.contigs.RAST.CDS.4138 or ERR1022331.contigs.RAST.CDS.2076) | -
METALA1c: Hydrolysis of L-methionyl-L-alanine | H2O + L-methionyl-L-alanine <=> L-alanine + L-methionine | cytosol | 3.4.11.23 | (ERR1022331.contigs.RAST.CDS.2011 or ERR1022331.contigs.RAST.CDS.5009) or (ERR1022331.contigs.RAST.CDS.2076 or ERR1022331.contigs.RAST.CDS.4138) | -
GLYMET1c: Hydrolysis of Glycyl-L-methionine | Glycyl-L-methionine + H2O <=> Glycine + L-methionine | cytosol | 3.4.11.23 | (ERR1022331.contigs.RAST.CDS.2011 or ERR1022331.contigs.RAST.CDS.5009) or (ERR1022331.contigs.RAST.CDS.2076 or ERR1022331.contigs.RAST.CDS.4138) | -
GLYASN1c: Hydrolysis of Glycyl-L-asparagine | Glycyl-L-asparagine + H2O <=> L-asparagine + Glycine | cytosol | 3.4.11.23 | (ERR1022331.contigs.RAST.CDS.2011 or ERR1022331.contigs.RAST.CDS.5009) or (ERR1022331.contigs.RAST.CDS.2076 or ERR1022331.contigs.RAST.CDS.4138) | -
GLYASP1c: Hydrolysis of Glycyl-L-aspartate | Glycyl-L-aspartate + H2O <=> L-aspartate + Glycine | cytosol | 3.4.11.23 | (ERR1022331.contigs.RAST.CDS.5009 or ERR1022331.contigs.RAST.CDS.2011) or (ERR1022331.contigs.RAST.CDS.2076 or ERR1022331.contigs.RAST.CDS.4138) | -
GLYGLN1c: Hydrolysis of Glycyl-L-glutamine | Glycyl-L-glutamine + H2O <=> L-glutamine + Glycine | cytosol | 3.4.11.23 | (ERR1022331.contigs.RAST.CDS.2011 or ERR1022331.contigs.RAST.CDS.5009) or (ERR1022331.contigs.RAST.CDS.4138 or ERR1022331.contigs.RAST.CDS.2076) | -
GLYGLU1c: Hydrolysis of Glycyl-L-glutamate | Glycyl-L-glutamate + H2O <=> L-glutamate + Glycine | cytosol | 3.4.11.23 | (ERR1022331.contigs.RAST.CDS.5009 or ERR1022331.contigs.RAST.CDS.2011) or (ERR1022331.contigs.RAST.CDS.4138 or ERR1022331.contigs.RAST.CDS.2076) | -
GLYLEUHYDROc: Hydrolysis of Glycylleucine | Glycylleucine + H2O <=> Glycine + L-leucine | cytosol | 3.4.11.2 | (ERR1022331.contigs.RAST.CDS.2011 or ERR1022331.contigs.RAST.CDS.5009) or (ERR1022331.contigs.RAST.CDS.4138 or ERR1022331.contigs.RAST.CDS.2076) | -
GLYPHEHYc: Hydrolysis of Glycylphenylalanine | Glycylphenylalanine + H2O <=> Glycine + L-phenylalanine | cytosol | 3.4.11.2 | (ERR1022331.contigs.RAST.CDS.5009 or ERR1022331.contigs.RAST.CDS.2011) or (ERR1022331.contigs.RAST.CDS.2076 or ERR1022331.contigs.RAST.CDS.4138) | -
GLYPROPRO1c: Hydrolysis of Prolylglycine | Glycylproline + H2O <=> Glycine + L-proline | cytosol | 3.4.13.18 | (ERR1022331.contigs.RAST.CDS.2011 or ERR1022331.contigs.RAST.CDS.5009) or (ERR1022331.contigs.RAST.CDS.2076 or ERR1022331.contigs.RAST.CDS.4138) | -
GLYTYR1c: Hydrolysis of Glycyl-L-tyrosine | Glycyl-L-tyrosine + H2O <=> Glycine + L-tyrosine | cytosol | 3.4.11.23 | (ERR1022331.contigs.RAST.CDS.2011 or ERR1022331.contigs.RAST.CDS.5009) or (ERR1022331.contigs.RAST.CDS.4138 or ERR1022331.contigs.RAST.CDS.2076) | -
AMPTASEGC: Gly-Cys aminopeptidase | Gly-Cys + H2O => L-cysteine + Glycine | cytosol | - | (ERR1022331.contigs.RAST.CDS.2011 or ERR1022331.contigs.RAST.CDS.5009) or (ERR1022331.contigs.RAST.CDS.4138 or ERR1022331.contigs.RAST.CDS.2076) | -